EMBL GEMs Kriegella aquimaris DSM 19886: Methylglyoxal Metabolism
Organism: Kriegella aquimaris DSM 19886
4 reactions and 6 genes.
The model file names no subsystems; reactions are grouped by the subsystem or pathway that their identifiers have in BiGG, VMH, KEGG or MetaCyc, so a group may be only a fragment of its pathway.

1. Methylglyoxal synthase (MGSA), EC 4.2.3.3
   Dihydroxyacetone phosphate => Methylglyoxal + Phosphate  (cytosol)
   Genes: WP_089891267.1 (can also be spontaneous)

2. Aldose reductase (methylglyoxal) (ALR2), EC 1.1.1.-
   H+ + Methylglyoxal + Nicotinamide adenine dinucleotide phosphate - reduced => Acetol + Nicotinamide adenine dinucleotide phosphate  (cytosol)
   Genes: WP_089889412.1 or WP_089891896.1

3. Lactoylglutathione lyase (LGTHL), EC 4.4.1.5
   Reduced glutathione + Methylglyoxal => (R)-S-Lactoylglutathione  (cytosol)
   Genes: WP_089895552.1

4. Hydroxyacylglutathione hydrolase (GLYOX), EC 3.1.2.6
   H2O + (R)-S-Lactoylglutathione => Reduced glutathione + H+ + D-Lactate  (cytosol)
   Genes: WP_089884917.1 or WP_089884941.1

Genes: WP_089889412.1, WP_089891896.1, WP_089884917.1, WP_089884941.1, WP_089895552.1, WP_089891267.1